# Butanoate metabolism - Paramagnetospirillum magneticum
KEGG pathway mag00650
Organism: Paramagnetospirillum magneticum (Prokaryotes > Bacteria > Alphaproteobacteria > Paramagnetospirillum)
Projected from a reference pathway through KEGG orthologs, so not all of it need apply to this organism.
Class: Metabolism > Carbohydrate metabolism

[GABA (gamma-Aminobutyrate) shunt (module M00027, partly present)]
1) L-Glutamate => 4-Aminobutanoate. Reaction R00261. No gene is listed for this step.
2) 4-Aminobutanoate <=> Succinate semialdehyde. 4-Aminobutanoate + Pyruvate <=> Succinate semialdehyde + L-Alanine (R10178, EC 2.6.1.96). Catalysed by 4-aminobutyrate---pyruvate transaminase: amb1684.
3) Succinate semialdehyde => Succinate. Succinate semialdehyde + NAD+ + H2O <=> Succinate + NADH + H+ (R00713, EC 1.2.1.16). Catalysed by succinate-semialdehyde dehydrogenase / glutarate-semialdehyde dehydrogenase: amb0814, amb1321. Alternatively: Succinate semialdehyde + NADP+ + H2O <=> Succinate + NADPH + H+ (R00714, EC 1.2.1.16, 1.2.1.79). Catalysed by succinate-semialdehyde dehydrogenase / glutarate-semialdehyde dehydrogenase: amb0814, amb1321.

[Ketone body biosynthesis, acetyl-CoA => acetoacetate/3-hydroxybutyrate/acetone (module M00088, partly present)]
1) Acetyl-CoA <=> Acetoacetyl-CoA. 2 Acetyl-CoA <=> CoA + Acetoacetyl-CoA (R00238, EC 2.3.1.9). Catalysed by acetyl-CoA C-acetyltransferase: amb0842, amb3598.
2) Acetoacetyl-CoA + Acetyl-CoA => (S)-3-Hydroxy-3-methylglutaryl-CoA. Reaction R01978. No gene is listed for this step.
3) (S)-3-Hydroxy-3-methylglutaryl-CoA => Acetoacetate + Acetyl-CoA. (S)-3-Hydroxy-3-methylglutaryl-CoA <=> Acetyl-CoA + Acetoacetate (R01360, EC 4.1.3.4). Catalysed by hydroxymethylglutaryl-CoA lyase: amb0673.
4) Acetoacetate <=> (R)-3-Hydroxybutanoate. (R)-3-Hydroxybutanoate + NAD+ <=> Acetoacetate + NADH + H+ (R01361, EC 1.1.1.30). Catalysed by 3-hydroxybutyrate dehydrogenase: amb2677.
5) From the product of step 3: Acetoacetate => Acetone. Reaction R01366. No gene is listed for this step.

[Further reactions]
Acetoacetate => Acetoacetyl-CoA. ATP + Acetoacetate + CoA <=> AMP + Diphosphate + Acetoacetyl-CoA (R01357, EC 6.2.1.16). Catalysed by acetoacetyl-CoA synthetase: amb0580.
Succinate <=> Fumarate. Quinone + Succinate <=> Hydroquinone + Fumarate (R02164, EC 1.3.5.1). Catalysed by succinate dehydrogenase flavoprotein subunit: amb3952; succinate dehydrogenase iron-sulfur subunit: amb3953; succinate dehydrogenase cytochrome b subunit: amb3950; succinate dehydrogenase membrane anchor subunit: amb3951.
(R)-Malate <=> Pyruvate. (R)-Malate + NAD+ <=> Pyruvate + CO2 + NADH + H+ (R00215, EC 1.1.1.83). Catalysed by tartrate dehydrogenase/decarboxylase / D-malate dehydrogenase: amb3176.
Pyruvate => (S)-2-Acetolactate. (S)-2-Acetolactate + CO2 <=> 2 Pyruvate (R00226, EC 2.2.1.6). Catalysed by acetolactate synthase I/II/III large subunit: amb0792, amb2550, amb3507; acetolactate synthase I/III small subunit: amb3508.
Pyruvate => Acetyl-CoA. 2 Reduced ferredoxin + Acetyl-CoA + CO2 + 2 H+ <=> 2 Oxidized ferredoxin + Pyruvate + CoA (R01196, EC 1.2.7.1, 1.2.7.11). Catalysed by 2-oxoglutarate/2-oxoacid ferredoxin oxidoreductase subunit alpha: amb2145; 2-oxoglutarate/2-oxoacid ferredoxin oxidoreductase subunit beta: amb2146; pyruvate-ferredoxin/flavodoxin oxidoreductase: amb1990.
Butanoyl-CoA => Crotonoyl-CoA. Butanoyl-CoA + FAD <=> FADH2 + Crotonoyl-CoA (R01175, EC 1.3.8.1). Catalysed by butyryl-CoA dehydrogenase: amb3599.
Crotonoyl-CoA <=> (S)-3-Hydroxybutanoyl-CoA. (S)-3-Hydroxybutanoyl-CoA <=> Crotonoyl-CoA + H2O (R03026, EC 4.2.1.150, 4.2.1.17). Catalysed by enoyl-CoA hydratase: amb0634, amb2597; short-chain-enoyl-CoA hydratase: amb2591.
(S)-3-Hydroxybutanoyl-CoA <=> Acetoacetyl-CoA. (S)-3-Hydroxybutanoyl-CoA + NAD+ <=> Acetoacetyl-CoA + NADH + H+ (R01975, EC 1.1.1.35). Catalysed by 3-hydroxyacyl-CoA dehydrogenase: amb2990.
(S)-3-Hydroxybutanoyl-CoA <=> Acetoacetyl-CoA. (S)-3-Hydroxybutanoyl-CoA + NADP+ <=> Acetoacetyl-CoA + NADPH + H+ (R01976, EC 1.1.1.157). Catalysed by 3-hydroxybutyryl-CoA dehydrogenase: amb2596, amb3902.
(R)-3-Hydroxybutanoyl-CoA <=> Acetoacetyl-CoA. (R)-3-Hydroxybutanoyl-CoA + NADP+ <=> Acetoacetyl-CoA + NADPH + H+ (R01977, EC 1.1.1.36). Catalysed by acetoacetyl-CoA reductase: amb0843.
(R)-3-Hydroxybutanoyl-CoA <=> Crotonoyl-CoA. (R)-3-Hydroxybutanoyl-CoA <=> Crotonoyl-CoA + H2O (R03027, EC 4.2.1.55). Catalysed by 3-hydroxybutyryl-CoA dehydratase: amb0831.
(R)-3-Hydroxybutanoyl-CoA <=> Poly-beta-hydroxybutyrate. n (R)-3-Hydroxybutanoyl-CoA <=> Poly-beta-hydroxybutyrate + n CoA (R04254, EC 2.3.1.304). Catalysed by poly[(R)-3-hydroxyalkanoate] polymerase subunit PhaC: amb0841, amb3725.
Poly-beta-hydroxybutyrate <=> (R)-3-((R)-3-Hydroxybutanoyloxy)butanoate. Poly-beta-hydroxybutyrate + H2O <=> Poly[(R)-3-hydroxybutanoate]x + (R)-3-((R)-3-Hydroxybutanoyloxy)butanoate (R05118, EC 3.1.1.75). Catalysed by poly(3-hydroxybutyrate) depolymerase: amb0518.
Succinyl-CoA <=> Succinate. Succinyl-CoA + Acetate <=> Acetyl-CoA + Succinate (R10343, EC 2.8.3.18). Catalysed by succinyl-CoA:acetate CoA-transferase: amb1383.
